D-Amino acid metabolism - Paenibacillus vortex
KEGG pathway pvo00470
Organism: Paenibacillus vortex (Prokaryotes > Bacteria > Bacilli > Paenibacillus)
The steps and any description are KEGG's general ones. This genome's genes are matched to them by orthology.
Class: Metabolism > Metabolism of other amino acids

Staphylopine biosynthesis, L-histidine => staphylopine (module M00949, complete in this genome):
(1) L-Histidine <=> D-Histidine (R12313, EC 5.1.1.24). Catalysed by histidine racemase: PVOR_17339.
(2) D-Histidine => (2S)-2-Amino-4-{[(1R)-1-carboxy-2-(1H-imidazol-4-yl)ethyl]amino}butanoate. S-Adenosyl-L-methionine + D-Histidine <=> (2S)-2-Amino-4-{[(1R)-1-carboxy-2-(1H-imidazol-4-yl)ethyl]amino}butanoate + 5'-Methylthioadenosine (R12341, EC 2.5.1.152). Catalysed by histidine 2-aminobutanoyltransferase: PVOR_17334.
(3) (2S)-2-Amino-4-{[(1R)-1-carboxy-2-(1H-imidazol-4-yl)ethyl]amino}butanoate => Staphylopine. Staphylopine + NADP+ + H2O <=> (2S)-2-Amino-4-{[(1R)-1-carboxy-2-(1H-imidazol-4-yl)ethyl]amino}butanoate + Pyruvate + NADPH + H+ (R12237, EC 1.5.1.52). Catalysed by staphylopine/pseudopaline/yersinopine dehydrogenase: PVOR_17329.

Further reactions:
L-Arginine <=> D-Arginine (R00567, EC 5.1.1.10). Catalysed by amino-acid racemase: PVOR_28584.
L-Alanine <=> D-Alanine (R00401, EC 5.1.1.1). Catalysed by alanine racemase: PVOR_28354.
D-Alanine => D-Alanyl-D-alanine. ATP + 2 D-Alanine <=> ADP + Orthophosphate + D-Alanyl-D-alanine (R01150, EC 6.3.2.4). Catalysed by D-alanine-D-alanine ligase: PVOR_06655, ddl (PVOR_25081).
L-Glutamine <=> D-Glutamine (R00579, EC 5.1.1.10). Catalysed by amino-acid racemase: PVOR_28584.
D-Glutamine => D-Glutamate. D-Glutamine + H2O <=> D-Glutamate + Ammonia (R01579, EC 3.5.1.2). Catalysed by glutaminase: PVOR_15949; phosphoribosylformylglycinamidine synthase subunit PurQ / glutaminase: PVOR_07010.
D-Glutamate => UDP-N-acetylmuramoyl-L-alanyl-D-glutamate. ATP + UDP-N-acetylmuramoyl-L-alanine + D-Glutamate <=> ADP + Orthophosphate + UDP-N-acetylmuramoyl-L-alanyl-D-glutamate (R02783, EC 6.3.2.9). Catalysed by UDP-N-acetylmuramoylalanine--D-glutamate ligase: PVOR_11319.
L-Glutamate <=> D-Glutamate (R00260, EC 5.1.1.3). Catalysed by glutamate racemase: PVOR_24209, PVOR_24929.
L-Serine <=> D-Serine (R00589, EC 5.1.1.10). Catalysed by amino-acid racemase: PVOR_28584.
L-Ornithine <=> D-Ornithine (R00672, EC 5.1.1.10). Catalysed by amino-acid racemase: PVOR_28584.
L-Cysteine <=> D-Cysteine (R00903, EC 5.1.1.10). Catalysed by amino-acid racemase: PVOR_28584.
LL-2,6-Diaminoheptanedioate <=> meso-2,6-Diaminoheptanedioate (R02735, EC 5.1.1.7). Catalysed by diaminopimelate epimerase: PVOR_12140.
meso-2,6-Diaminoheptanedioate => L-Lysine. meso-2,6-Diaminoheptanedioate <=> L-Lysine + CO2 (R00451, EC 4.1.1.20). Catalysed by diaminopimelate decarboxylase: PVOR_13254.
L-Lysine <=> D-Lysine (R00460, EC 5.1.1.10). Catalysed by amino-acid racemase: PVOR_28584.
Pseudopaline + NADP+ + H2O <=> N-[(3S)-3-Amino-3-carboxypropyl]-L-histidine + 2-Oxoglutarate + NADPH + H+ (R13703). Catalysed by staphylopine/pseudopaline/yersinopine dehydrogenase: PVOR_17329.

Modules complete in this genome:
Staphylopine biosynthesis, L-histidine => staphylopine (M00949)
